Organism: Streptomyces violaceusniger. Proteins placed by automatic annotation (unreviewed entries).

Member: trehalose-phosphatase (EC 3.1.3.12). Genes: SVIO_052020 (A0A4D4L9A2)
  alpha,alpha-trehalose 6-phosphate + H2O = alpha,alpha-trehalose + phosphate [RHEA:23420]
Other members. Genes: SVIO_079780 (A0A4D4L8D1)

Pathway: trehalose biosynthesis (glycan biosynthesis) in Streptomyces violaceusniger.
